Organism: Mycolicibacterium smegmatis MC2 155, genome GCF_000015005.1 (Actinomycetota); 12 of 21 orthologous groups of one pathway present.

- TufA, Translation elongation factor EF-Tu, a GTPase (COG0050): MSMEG_RS06845 (WP_003892789.1, 396 aa)
- Pth, Peptidyl-tRNA hydrolase (COG0193; EC 3.1.1.29): MSMEG_RS26170 (WP_011730530.1, 191 aa)
- PrfA, Protein chain release factor RF1 (COG0216): MSMEG_RS23860 (WP_011730207.1, 359 aa)
- Efp, Translation elongation factor P (EF-P)/translation initiation factor 5A (eIF-5A) (COG0231): MSMEG_RS14745 (WP_003894417.1, 187 aa)
- Tsf, Translation elongation factor EF-Ts (COG0264): MSMEG_RS12225 (WP_003893881.1, 275 aa)
- InfC, Translation initiation factor IF-3 (COG0290): MSMEG_RS18390 (WP_011729330.1, 206 aa)
- FusA, Translation elongation factor EF-G, a GTPase (COG0480): MSMEG_RS31515 (WP_011731342.1, 731 aa)
- InfB, Translation initiation factor IF-2, a GTPase (COG0532): MSMEG_RS12750 (WP_014877447.1, 934 aa)
- PrfB, Protein chain release factor PrfB (COG1186): MSMEG_RS10125 (WP_011728139.1, 368 aa)
- eRF1, Peptide chain release factor 1 (eRF1) (COG1503): MSMEG_RS05505 (WP_011727436.1, 375 aa)
- SelB, Selenocysteine-specific translation elongation factor SelB (COG3276): MSMEG_RS08990 (WP_011727952.1, 570 aa)
- PrfC, Peptide chain release factor RF-3 (COG4108): MSMEG_RS06430 (WP_011727596.1, 538 aa)
Not found in this genome: SUI1 (COG0023), InfA (COG0361), SUI2 (COG1093), GCD2 (COG1184), GCD7 (COG1601), TIF6 (COG1976), EFB1 (COG2092), TEF1 (COG5256), GCD11 (COG5257)

Pathway or system: Translation factors.
